Organism: Acetobacter orleanensis. Proteins placed by automatic annotation (unreviewed entries).

Sub-pathway: thiamine diphosphate from thiamine phosphate
Step 1 of 1: thiamine-phosphate kinase (EC 2.7.4.16). Genes: thiL (AOR01nite_00430, A0A4Y3TH19)
  thiamine phosphate + ATP = thiamine diphosphate + ADP [RHEA:15913]

Not placed at a step:
Member: phosphomethylpyrimidine synthase (EC 4.1.99.17). Genes: thiC (AOR01nite_17260, A0A4Y3TP62)
  5-amino-1-(5-phospho-beta-D-ribosyl)imidazole + S-adenosyl-L-methionine = 4-amino-2-methyl-5-(phosphooxymethyl)pyrimidine + CO + 5'-deoxyadenosine + formate + L-methionine + 3 H(+) [RHEA:24840]
Member: thiazole synthase (EC 2.8.1.10). Genes: thiG (AOR01nite_01950, A0A4Y3TIW9)
  [ThiS sulfur-carrier protein]-C-terminal-Gly-aminoethanethioate + 2-iminoacetate + 1-deoxy-D-xylulose 5-phosphate = [ThiS sulfur-carrier protein]-C-terminal Gly-Gly + 2-[(2R,5Z)-2-carboxy-4-methylthiazol-5(2H)-ylidene]ethyl phosphate + 2 H2O + H(+) [RHEA:26297]
Other members. Genes: AOR01nite_10790 (A0A4Y3TKZ8)

Pathway: thiamine diphosphate biosynthesis (cofactor biosynthesis) in Acetobacter orleanensis.
